# RNA processing > RNA modification > tRNA methylation > tRNA guanosine-methyltransferase (TRM3)

Organism: Carica papaya
Source: MapMan bin assignment (PLAZA 5.0)

Genes assigned to this bin (2):
- Cpa.g.sc98.30
- Cpa.g.sc2698.1

Identifier: 16.5.7.8
Parent bin: RNA processing > RNA modification > tRNA methylation
